Taurine and hypotaurine metabolism - Raineyella fluvialis
KEGG pathway rain00430
Organism: Raineyella fluvialis (Prokaryotes > Bacteria > Actinomycetota > Raineyella)
The steps and any description are KEGG's general ones. This genome's genes are matched to them by orthology.
Class: Metabolism > Metabolism of other amino acids

Reactions:
- L-Glutamate => 2-Oxoglutarate. L-Glutamate + NAD+ + H2O <=> 2-Oxoglutarate + Ammonia + NADH + H+ (R00243, EC 1.4.1.2). Catalysed by glutamate dehydrogenase: Rai3103_14475.
- L-Alanine <=> Pyruvate. L-Alanine + NAD+ + H2O <=> Pyruvate + Ammonia + NADH + H+ (R00396, EC 1.4.1.1). Catalysed by alanine dehydrogenase: ald (Rai3103_08280), ald (Rai3103_08595).
